Pyrimidine biosynthesis in Homoserinibacter YIM 151385

Genome GCF_027912415.1 (Actinomycetota); 9 of 10 orthologous groups present.

- PyrB, Asparta (COG0540; Hte carbamoyltransferase, catalytic subunit): OF852_RS03460 (WP_271120420.1, 317 aa)
- AllB, Dihydroorotase (COG0044; EC 3.5.2.3): OF852_RS03455 (WP_271120419.1, 442 aa)
- PyrD, Dihydroorotate dehydrogenase (COG0167; EC 1.3.5.2): OF852_RS03855 (WP_271120489.1, 343 aa)
- PyrE, Orotate phosphoribosyltransferase (COG0461; EC 2.4.2.10): OF852_RS10495 (WP_271119107.1, 184 aa)
- PyrF, Orotidine-5'-phosphate decarboxylase (COG0284; EC 4.1.1.23): OF852_RS03435 (WP_271121102.1, 278 aa)
- Adk, Adenylate kinase (COG0563; EC 2.7.4.3): OF852_RS06925 (WP_271121066.1, 169 aa), OF852_RS12360 (WP_271119462.1, 197 aa)
- PyrH, Uridylate kinase (COG0528; EC 2.7.4.22): OF852_RS06195 (WP_271120925.1, 238 aa)
- Ndk, Nucleoside diphosphate kinase (COG0105; EC 2.7.4.6): OF852_RS05265 (WP_271120753.1, 138 aa)
- PyrG, CTP synthase (UTP-ammonia lyase) (COG0504; EC 6.3.4.2): OF852_RS04515 (WP_271120615.1, 562 aa)
Not found in this genome: PyrC (COG0418)
